Glycogen metabolism in Tenebrio molitor

Class: Glycan biosynthesis. Proteins placed by automatic annotation (unreviewed entries).

Other members. Genes: GEV33_008200 (A0A8J6HHP7), GEV33_011185 (A0A8J6L937), GEV33_004713 (A0A8J6LD70)
